Tricarboxylic acid cycle in Ostreococcus lucimarinus CCE9901

Class: Carbohydrate metabolism. Proteins placed by automatic annotation (unreviewed entries).

Sub-pathway: isocitrate from oxaloacetate
Step 2 of 2: aconitate hydratase (EC 4.2.1.3); 2-methylisocitrate dehydratase (EC 4.2.1.99). Genes: AcnB (OSTLU_119573, A4RSV0)
  citrate = D-threo-isocitrate [RHEA:10336]
  (2S,3R)-3-hydroxybutane-1,2,3-tricarboxylate = 2-methyl-cis-aconitate + H2O [RHEA:17941]

Sub-pathway: succinate from succinyl-CoA (ligase route)
Step 1 of 1: succinate--CoA ligase (ADP-forming) (EC 6.2.1.5). Genes: OSTLU_30915 (A4RVB5), OSTLU_31367 (A4RWK4)
  succinate + ATP + CoA = succinyl-CoA + ADP + phosphate [RHEA:17661]

Sub-pathway: fumarate from succinate (eukaryal route)
Step 1 of 1: succinate dehydrogenase (EC 1.3.5.1). Genes: OSTLU_43363 (A4S750), OSTLU_29304 (A4SAL7)
  a quinone + succinate = fumarate + a quinol [RHEA:40523]
